Glutathione metabolism in Loktanella atrilutea

Class: Sulfur metabolism. Proteins placed by automatic annotation (unreviewed entries).

Member: gamma-glutamyltransferase (EC 2.3.2.2); glutathione gamma-glutamate hydrolase (EC 3.4.19.13). Genes: SAMN05444339_10376 (A0A1M4YCV8)
  an N-terminal (5-L-glutamyl)-[peptide] + an alpha-amino acid = 5-L-glutamyl amino acid + an N-terminal L-alpha-aminoacyl-[peptide] [RHEA:23904]
  glutathione + H2O = L-cysteinylglycine + L-glutamate [RHEA:28807]
  an S-substituted glutathione + H2O = an S-substituted L-cysteinylglycine + L-glutamate [RHEA:59468]
Member: glutathione gamma-glutamate hydrolase (EC 3.4.19.13); gamma-glutamyltransferase (EC 2.3.2.2). Genes: SAMN05444339_101411 (A0A1M4TLY6)
  an S-substituted glutathione + H2O = an S-substituted L-cysteinylglycine + L-glutamate [RHEA:59468]
  an N-terminal (5-L-glutamyl)-[peptide] + an alpha-amino acid = 5-L-glutamyl amino acid + an N-terminal L-alpha-aminoacyl-[peptide] [RHEA:23904]
  glutathione + H2O = L-cysteinylglycine + L-glutamate [RHEA:28807]
